MapMan bin: Protein translocation > chloroplast > thylakoid membrane Sec1 translocation system > component SecY1
Species: Cardamine hirsuta
Database: MapMan bin assignment (PLAZA 5.0)
Identifier: 23.1.5.2
Parent bin: Protein translocation > chloroplast > thylakoid membrane Sec1 translocation system

Genes assigned to this bin (1):
- CARHR109300
